A KEGG organism pathway
Organism: Lonchura striata (white-rumped munia) (Eukaryotes > Animals > Birds > Passeriformes)
Genes are placed on KEGG's reference pathway by orthology. The organism may not use every step.

Interactions and regulation (reference wiring, genes placed by orthology):
- Key: -> activation, -| inhibition, => induced expression, =| repressed expression, --- binding, -+- dissociation, ..> indirect effect, -/- lost interaction, ... state change.
- the complex of TRDN + ASPH/116183121 [ASPH] + RYR2 --- CASQ2
- Calcium cation --- TNNC1
- TNNC1 --- 110473874 [TNNI3]; TNNT2
- 110473874 [TNNI3] --- TNNT2
- 110473874 [TNNI3] -+- ACTC1
- TNNT2 --- TPM1 group (TPM1, TPM2, TPM3, TPM4)
- TPM1 group --- ACTC1
- ACTC1 --- MYL2 group (MYL2, MYL3, 110479530 [MYH6_7], 110479532 [MYH6_7], 110481825 [MYH6_7], 116183099 [MYH6_7], 110474821 [MYL4])
- Calcium cation -+- TNNC1
- 110473874 [TNNI3] --- ACTC1
- TNNT2 --- TNNC1
- ACTC1 -+- MYL2 group

Genes:
- CACNA1C (110472925): voltage-dependent L-type calcium channel subunit alpha-1C isoform X1 [K04850]
- CACNA1D (110471933): voltage-dependent L-type calcium channel subunit alpha-1D isoform X1 [K04851]
- CACNA1F (110482322): voltage-dependent L-type calcium channel subunit alpha-1F [K04853]
- CACNA1S (110469152): voltage-dependent L-type calcium channel subunit alpha-1S [K04857]
- CACNB1 (110481912): voltage-dependent L-type calcium channel subunit beta-1 [K04862]
- CACNB2 (110476210): voltage-dependent L-type calcium channel subunit beta-2 isoform X1 [K04863]
- CACNB3 (110480389): voltage-dependent L-type calcium channel subunit beta-3 isoform X1 [K04864]
- CACNB4 (110473132): voltage-dependent L-type calcium channel subunit beta-4 isoform X1 [K04865]
- CACNA2D1 (110477395): voltage-dependent calcium channel subunit alpha-2/delta-1 isoform X1 [K04858]
- CACNA2D2 (110469921): voltage-dependent calcium channel subunit alpha-2/delta-2 isoform X1 [K04859]
- CACNA2D3 (110471861): voltage-dependent calcium channel subunit alpha-2/delta-3 isoform X1 [K04860]
- CACNA2D4 (110472972): voltage-dependent calcium channel subunit alpha-2/delta-4 [K04861]
- CACNG1 (110474189): voltage-dependent calcium channel gamma-1 subunit [K04866]
- CACNG2 (110483816): voltage-dependent calcium channel gamma-2 subunit isoform X1 [K04867]
- CACNG3 (110479549): voltage-dependent calcium channel gamma-3 subunit [K04868]
- CACNG4 (110474146): voltage-dependent calcium channel gamma-4 subunit [K04869]
- CACNG5 (110474152): voltage-dependent calcium channel gamma-5 subunit [K04870]
- RYR2 (110468857): ryanodine receptor 2 isoform X1 [K04962]
- ASPH (110484743): aspartyl/asparaginyl beta-hydroxylase [K00476; EC 1.14.11.16]
- 116183121: aspartyl/asparaginyl beta-hydroxylase-like [K00476; EC 1.14.11.16]
- CASQ2 (110480702): calsequestrin-2 [K23445]
- TRDN (110479669): triadin isoform X1 [K23449]
- ATP2A2 (110471764): sarcoplasmic/endoplasmic reticulum calcium ATPase 2 isoform X1 [K05853; EC 7.2.2.10]
- 110480028: sarcoplasmic/endoplasmic reticulum calcium ATPase 1 [K05853; EC 7.2.2.10]
- ATP2A3 (110481980): sarcoplasmic/endoplasmic reticulum calcium ATPase 3 [K05853; EC 7.2.2.10]
- TNNC1 (110472219): troponin C, slow skeletal and cardiac muscles [K05865]
- 110473874: troponin I, cardiac muscle-like [K12044]
- TNNT2 (110469204): troponin T, cardiac muscle isoform X1 [K12045]
- TPM1 (110483956): tropomyosin alpha-1 chain isoform X1 [K10373]
- TPM2 (110484133): tropomyosin beta chain isoform X2 [K10374]
- TPM3 (110471520): tropomyosin alpha-3 chain isoform X1 [K09290]
- TPM4 (110475737): tropomyosin alpha-4 chain isoform X2 [K10375]
- ACTC1 (110475286): actin, alpha cardiac muscle 1 [K12314]
- 110479530: myosin-7 isoform X1 [K17751]
- 110479532: myosin-6 isoform X1 [K17751]
- 110481825: myosin-6 [K17751]
- 116183099: myosin-6-like [K17751]
- MYL2 (110478104): myosin regulatory light chain 2, ventricular/cardiac muscle isoform [K10351]
- MYL3 (110476935): myosin light chain 3 [K12749]
- 110474821: myosin light chain, embryonic [K12750]
- UQCRFS1 (110475983): cytochrome b-c1 complex subunit Rieske, mitochondrial [K00411; EC 7.1.1.8]
- CYTB (26897983): cytochrome b [K00412]
- CYC1 (110479469): cytochrome c1, heme protein, mitochondrial [K00413]
- 110482413: cytochrome c1, heme protein, mitochondrial-like [K00413]
- UQCRC1 (110471603): cytochrome b-c1 complex subunit 1, mitochondrial [K00414]
- UQCRC2 (110475535): cytochrome b-c1 complex subunit 2, mitochondrial isoform X1 [K00415]
- UQCRH (110469765): cytochrome b-c1 complex subunit 6, mitochondrial [K00416]
- UQCRB (110477455): cytochrome b-c1 complex subunit 7 [K00417]
- UQCRQ (110476390): cytochrome b-c1 complex subunit 8 [K00418]
- UQCR10 (110474142): cytochrome b-c1 complex subunit 9 [K00419]
- UQCR11 (110469468): cytochrome b-c1 complex subunit 10 [K00420]
- COX3 (26897990): cytochrome c oxidase subunit III [K02262]
- COX1 (26897967): cytochrome c oxidase subunit I [K02256; EC 7.1.1.9]
- COX2 (26897969): cytochrome c oxidase subunit II [K02261]
- COX4I1 (110474501): cytochrome c oxidase subunit 4 isoform 1, mitochondrial [K02263]
- COX5A (110479747): cytochrome c oxidase subunit 5A, mitochondrial [K02264]
- COX5B (110478266): cytochrome c oxidase subunit 5B, mitochondrial [K02265]
- COX6A1 (110481276): cytochrome c oxidase subunit 6A1, mitochondrial [K02266]
- COX6C (110470070): cytochrome c oxidase subunit 6C [K02268]
- COX7A2L (110479266): cytochrome c oxidase subunit 7A-related protein, mitochondrial isoform X1 [K02270]
- COX7A2 (110483970): cytochrome c oxidase subunit 7A2, mitochondrial [K02270]
- COX7B (110467902): cytochrome c oxidase subunit 7B, mitochondrial [K02271]
- COX7C (110482504): cytochrome c oxidase subunit 7C, mitochondrial [K02272]
- SLC8A1 (110474852): sodium/calcium exchanger 1 isoform X1 [K05849]
- SLC8A3 (110476076): sodium/calcium exchanger 3 isoform X1 [K05849]
- SLC8A2 (110478801): sodium/calcium exchanger 2 isoform X2 [K05849]
- SLC9A7 (110479383): sodium/hydrogen exchanger 7 [K12041]
- SLC9A6 (110480466): sodium/hydrogen exchanger 6 [K12041]
- 110479065: sodium/potassium-transporting ATPase subunit alpha-2 [K01539; EC 7.2.2.13]
- ATP1A1 (110480864): sodium/potassium-transporting ATPase subunit alpha-1 [K01539; EC 7.2.2.13]
- ATP1A3 (110482576): sodium/potassium-transporting ATPase subunit alpha-3 [K01539; EC 7.2.2.13]
- ATP1B3 (110473943): sodium/potassium-transporting ATPase subunit beta-3 [K01540]
- ATP1B2 (110480315): sodium/potassium-transporting ATPase subunit beta-2 [K01540]
- ATP1B4 (110480503): protein ATP1B4 isoform X1 [K01540]
- ATP1B1 (110480769): sodium/potassium-transporting ATPase subunit beta-1 [K01540]
- FXYD2 (110470412): sodium/potassium-transporting ATPase subunit gamma [K01538]
- SLC9A1 (110472858): sodium/hydrogen exchanger 1 [K05742]

Name of this pathway: Cardiac muscle contraction - Lonchura striata (white-rumped munia)
KEGG pathway lsr04260
Class: Organismal Systems > Circulatory system
